Organism: Mesorhizobium kowhaii. Proteins placed by automatic annotation (unreviewed entries).

Sub-pathway: heme A from heme O
Step 1 of 1: heme a synthase (EC 1.17.99.9). Genes: ctaA (B5V02_18995, A0A2W7CSS6)
  Fe(II)-heme o + 2 A + H2O = Fe(II)-heme a + 2 AH2 [RHEA:63388]

Pathway: heme A biosynthesis (porphyrin-containing compound metabolism) in Mesorhizobium kowhaii.
